GMP biosynthesis in Eggerthia catenaformis OT 569 = DSM 20559

Class: Purine metabolism. Proteins placed by automatic annotation (unreviewed entries).

Sub-pathway: GMP from XMP (L-Gln route)
Step 1 of 1: GMP synthase (glutamine-hydrolyzing) (EC 6.3.5.2). Genes: guaA (HMPREF9943_00641, M2NFU3)
  XMP + L-glutamine + ATP + H2O = GMP + L-glutamate + AMP + diphosphate + 2 H(+) [RHEA:11680]
